Organism: Candidatus Thorarchaeota archaeon bin8, genome GCA_020355105.1 (Asgardarchaeota); 4 of 9 orthologous groups of one pathway present.

- NadB, Aspartate oxidase (COG0029; EC 1.4.3.16): JSW05_07220 (UCH03382.1, 243 aa), JSW05_08070 (UCH03547.1, 322 aa)
  L-aspartate + O2 = iminosuccinate + H2O2
- NadC, Nicotinate-nucleotide pyrophosphorylase (COG0157; EC 2.4.2.19): JSW05_03365 (UCH05215.1, 285 aa)
  nicotinate beta-D-ribonucleotide + CO2 + diphosphate = quinolinate + 5-phospho-alpha-D-ribose 1-diphosphate + 2 H(+)
- NadE, NAD+ synthase (COG0171; EC 6.3.1.5): JSW05_02600 (UCH05928.1, 46 aa)
  deamido-NAD(+) + NH4(+) + ATP = AMP + diphosphate + NAD(+) + H(+)
- NadR, Nicotinamide mononucleotide adenylyltransferase (COG1056; EC 2.7.7.1): JSW05_11260 (UCH04143.1, 174 aa)
  beta-nicotinamide D-ribonucleotide + ATP + H(+) = diphosphate + NAD(+)
Not found in this genome: NadA (COG0379), PncB (COG1488), NadD (COG1057), PncC (COG1546), NadR3 (COG3172)

Pathway or system: NAD biosynthesis.
